Peptidoglycan biosynthesis - Mycolicibacterium flavescens
KEGG pathway mflv00550
Organism: Mycolicibacterium flavescens (Prokaryotes > Bacteria > Actinomycetota > Mycolicibacterium)
Derived from the reference map by orthology, which does not show that the pathway is active here.
Class: Metabolism > Glycan biosynthesis and metabolism

## Reactions
UDP-N-acetyl-alpha-D-glucosamine => UDP-N-acetyl-3-(1-carboxyvinyl)-D-glucosamine. Phosphoenolpyruvate + UDP-N-acetyl-alpha-D-glucosamine <=> UDP-N-acetyl-3-(1-carboxyvinyl)-D-glucosamine + Orthophosphate (R00660, EC 2.5.1.7). Catalysed by UDP-N-acetylglucosamine 1-carboxyvinyltransferase: murA (NCTC10271_01371).
UDP-N-acetyl-3-(1-carboxyvinyl)-D-glucosamine => UDP-N-acetylmuramate. UDP-N-acetylmuramate + NAD+ <=> UDP-N-acetyl-3-(1-carboxyvinyl)-D-glucosamine + NADH + H+ (R03191, EC 1.3.1.98). Catalysed by UDP-N-acetylmuramate dehydrogenase: murB (NCTC10271_04491).
UDP-N-acetylmuramate => UDP-N-acetylmuramoyl-L-alanine. ATP + UDP-N-acetylmuramate + L-Alanine <=> ADP + Orthophosphate + UDP-N-acetylmuramoyl-L-alanine (R03193, EC 6.3.2.8). Catalysed by UDP-N-acetylmuramate--alanine ligase: murC (NCTC10271_02032).
UDP-N-acetylmuramoyl-L-alanine => UDP-N-acetylmuramoyl-L-alanyl-D-glutamate. ATP + UDP-N-acetylmuramoyl-L-alanine + D-Glutamate <=> ADP + Orthophosphate + UDP-N-acetylmuramoyl-L-alanyl-D-glutamate (R02783, EC 6.3.2.9). Catalysed by UDP-N-acetylmuramoylalanine--D-glutamate ligase: murD (NCTC10271_02029).
UDP-N-acetylmuramoyl-L-alanyl-gamma-D-glutamyl-L-lysine + D-Alanyl-D-alanine => UDPMurNAc(oyl-L-Ala-D-gamma-Glu-L-Lys-D-Ala-D-Ala). ATP + UDP-N-acetylmuramoyl-L-alanyl-gamma-D-glutamyl-L-lysine + D-Alanyl-D-alanine <=> ADP + Orthophosphate + UDPMurNAc(oyl-L-Ala-D-gamma-Glu-L-Lys-D-Ala-D-Ala) (R04573, EC 6.3.2.10). Catalysed by UDP-N-acetylmuramoyl-tripeptide--D-alanyl-D-alanine ligase: murF (NCTC10271_02027).
UDPMurNAc(oyl-L-Ala-D-gamma-Glu-L-Lys-D-Ala-D-Ala) + di-trans,poly-cis-Undecaprenyl phosphate => MurAc(oyl-L-Ala-D-gamma-Glu-L-Lys-D-Ala-D-Ala)-diphospho-undecaprenol. UDPMurNAc(oyl-L-Ala-D-gamma-Glu-L-Lys-D-Ala-D-Ala) + di-trans,poly-cis-Undecaprenyl phosphate <=> UMP + MurAc(oyl-L-Ala-D-gamma-Glu-L-Lys-D-Ala-D-Ala)-diphospho-undecaprenol (R05629, EC 2.7.8.13). Catalysed by phospho-N-acetylmuramoyl-pentapeptide-transferase: mraY (NCTC10271_02028).
MurAc(oyl-L-Ala-D-gamma-Glu-L-Lys-D-Ala-D-Ala)-diphospho-undecaprenol => Undecaprenyl-diphospho-N-acetylmuramoyl-(N-acetylglucosamine)-L-alanyl-gamma-D-glutamyl-L-lysyl-D-alanyl-D-alanine. MurAc(oyl-L-Ala-D-gamma-Glu-L-Lys-D-Ala-D-Ala)-diphospho-undecaprenol + UDP-N-acetyl-alpha-D-glucosamine <=> Undecaprenyl-diphospho-N-acetylmuramoyl-(N-acetylglucosamine)-L-alanyl-gamma-D-glutamyl-L-lysyl-D-alanyl-D-alanine + UDP (R05662, EC 2.4.1.227). Catalysed by UDP-N-acetylglucosamine--N-acetylmuramyl-(pentapeptide) pyrophosphoryl-undecaprenol N-acetylglucosamine transferase: murG (NCTC10271_02031).
Undecaprenyl-diphospho-N-acetylmuramoyl-(N-acetylglucosamine)-L-alanyl-gamma-D-glutamyl-L-lysyl-D-alanyl-D-alanine => Undecaprenyl-diphospho-N-acetylmuramoyl-(N-acetylglucosamine)-L-alanyl-D-isoglutaminyl-L-lysyl-D-alanyl-D-alanine. ATP + Undecaprenyl-diphospho-N-acetylmuramoyl-(N-acetylglucosamine)-L-alanyl-gamma-D-glutamyl-L-lysyl-D-alanyl-D-alanine + Ammonia <=> ADP + Orthophosphate + Undecaprenyl-diphospho-N-acetylmuramoyl-(N-acetylglucosamine)-L-alanyl-D-isoglutaminyl-L-lysyl-D-alanyl-D-alanine (R05030, EC 6.3.5.13). Catalysed by lipid II isoglutaminyl synthase (glutamine-hydrolysing): NCTC10271_00311; lipid II isoglutaminyl synthase (glutamine-hydrolysing): NCTC10271_00312.
UDP-N-acetylmuramoyl-L-alanyl-D-glutamate => UDP-N-acetylmuramoyl-L-alanyl-gamma-D-glutamyl-meso-2,6-diaminopimelate. ATP + UDP-N-acetylmuramoyl-L-alanyl-D-glutamate + meso-2,6-Diaminoheptanedioate <=> ADP + Orthophosphate + UDP-N-acetylmuramoyl-L-alanyl-gamma-D-glutamyl-meso-2,6-diaminopimelate (R02788, EC 6.3.2.13). Catalysed by UDP-N-acetylmuramoyl-L-alanyl-D-glutamate--2,6-diaminopimelate ligase: murE (NCTC10271_02026).
UDP-N-acetylmuramoyl-L-alanyl-gamma-D-glutamyl-meso-2,6-diaminopimelate + D-Alanyl-D-alanine => UDP-N-acetylmuramoyl-L-alanyl-D-glutamyl-6-carboxy-L-lysyl-D-alanyl-D-alanine. ATP + UDP-N-acetylmuramoyl-L-alanyl-gamma-D-glutamyl-meso-2,6-diaminopimelate + D-Alanyl-D-alanine <=> ADP + Orthophosphate + UDP-N-acetylmuramoyl-L-alanyl-D-glutamyl-6-carboxy-L-lysyl-D-alanyl-D-alanine (R04617, EC 6.3.2.10). Catalysed by UDP-N-acetylmuramoyl-tripeptide--D-alanyl-D-alanine ligase: murF.
UDP-N-acetylmuramoyl-L-alanyl-D-glutamyl-6-carboxy-L-lysyl-D-alanyl-D-alanine + di-trans,poly-cis-Undecaprenyl phosphate => Undecaprenyl-diphospho-N-acetylmuramoyl-L-alanyl-D-glutamyl-meso-2,6-diaminopimeloyl-D-alanyl-D-alanine. UDP-N-acetylmuramoyl-L-alanyl-D-glutamyl-6-carboxy-L-lysyl-D-alanyl-D-alanine + di-trans,poly-cis-Undecaprenyl phosphate <=> UMP + Undecaprenyl-diphospho-N-acetylmuramoyl-L-alanyl-D-glutamyl-meso-2,6-diaminopimeloyl-D-alanyl-D-alanine (R05630, EC 2.7.8.13). Catalysed by phospho-N-acetylmuramoyl-pentapeptide-transferase: mraY.
Undecaprenyl-diphospho-N-acetylmuramoyl-L-alanyl-D-glutamyl-meso-2,6-diaminopimeloyl-D-alanyl-D-alanine => Undecaprenyl-diphospho-N-acetylmuramoyl-(N-acetylglucosamine)-L-alanyl-D-glutamyl-meso-2,6-diaminopimeloyl-D-alanyl-D-alanine. Undecaprenyl-diphospho-N-acetylmuramoyl-L-alanyl-D-glutamyl-meso-2,6-diaminopimeloyl-D-alanyl-D-alanine + UDP-N-acetyl-alpha-D-glucosamine <=> Undecaprenyl-diphospho-N-acetylmuramoyl-(N-acetylglucosamine)-L-alanyl-D-glutamyl-meso-2,6-diaminopimeloyl-D-alanyl-D-alanine + UDP (R05032, EC 2.4.1.227). Catalysed by UDP-N-acetylglucosamine--N-acetylmuramyl-(pentapeptide) pyrophosphoryl-undecaprenol N-acetylglucosamine transferase: murG.
UDP-N-acetyl-3-(1-carboxyvinyl)-D-glucosamine => UDP-N-acetylmuramate. UDP-N-acetylmuramate + NADP+ <=> UDP-N-acetyl-3-(1-carboxyvinyl)-D-glucosamine + NADPH + H+ (R03192, EC 1.3.1.98). Catalysed by UDP-N-acetylmuramate dehydrogenase: murB.
D-Alanine <=> D-Alanyl-D-alanine. ATP + 2 D-Alanine <=> ADP + Orthophosphate + D-Alanyl-D-alanine (R01150, EC 6.3.2.4). Catalysed by D-alanine-D-alanine ligase: ddl (NCTC10271_03396).
di-trans,poly-cis-Undecaprenyl diphosphate => di-trans,poly-cis-Undecaprenyl phosphate. di-trans,poly-cis-Undecaprenyl diphosphate + H2O <=> di-trans,poly-cis-Undecaprenyl phosphate + Orthophosphate (R05627, EC 3.6.1.27). Catalysed by undecaprenyl-diphosphatase: uppP (NCTC10271_02061).

## Other genes on the map
penA (NCTC10271_02025): cell division protein FtsI/penicillin-binding protein 2 [K03587; EC 3.4.16.4]
pbpA_1 (NCTC10271_00019): cell division protein FtsI/penicillin-binding protein 2 [K05364]
dacB_1 (NCTC10271_03362): D-alanyl-D-alanine carboxypeptidase [K07258; EC 3.4.16.4]
dacB_2 (NCTC10271_03363): D-alanyl-D-alanine carboxypeptidase [K07258; EC 3.4.16.4]
dacB_3 (NCTC10271_03950): D-alanyl-D-alanine carboxypeptidase [K07258; EC 3.4.16.4]
dac (NCTC10271_00403): D-alanyl-D-alanine carboxypeptidase (penicillin-binding protein 4) [K07259; EC 3.4.16.4, 3.4.21.-]
NCTC10271_01209: D-alanyl-D-alanine carboxypeptidase [K07260; EC 3.4.17.14]
